Lipopolysaccharide biosynthesis in Exilibacterium tricleocarpae

Class: Bacterial outer membrane biogenesis. Proteins placed by automatic annotation (unreviewed entries).

Member: 3-deoxy-8-phosphooctulonate synthase (EC 2.5.1.55). Genes: kdsA (FKG94_03550, A0A545U566)
  D-arabinose 5-phosphate + phosphoenolpyruvate + H2O = 3-deoxy-alpha-D-manno-2-octulosonate-8-phosphate + phosphate [RHEA:14053]
Member: Kdo2-lipid IVA acyltransferase (EC 2.3.1.241). Genes: lpxL (FKG94_01840, A0A545U810)
  an alpha-Kdo-(2->4)-alpha-Kdo-(2->6)-lipid IVA + a fatty acyl-[ACP] = an alpha-Kdo-(2->4)-alpha-Kdo-(2->6)-(acyl)-lipid IVA + holo-[ACP] [RHEA:69396]
